# Cadherin signaling - Trichoderma atroviride
KEGG pathway tatv04519
Organism: Trichoderma atroviride (Eukaryotes > Fungi > Ascomycetes > Sordariomycetes)
The steps and any description are KEGG's general ones. This genome's genes are matched to them by orthology.

[Interactions and regulation (reference wiring, genes placed by orthology)]
- TrAtP1_005807 inhibits TrAtP1_006502 by phosphorylation.

[Genes]
- TrAtP1_011244 (25780654): (RefSeq) uncharacterized protein [K03083; EC 2.7.11.26]
- TrAtP1_008078 (25776041): (RefSeq) uncharacterized protein [K04371; EC 2.7.11.24]
- TrAtP1_001953 (25781846): Ras-related C3 botulinum toxin substrate 1 [K04392]
- TrAtP1_012321 (25781152): cell division control protein 42 [K04393]
- TrAtP1_001357 (25781953): (RefSeq) uncharacterized protein [K04441; EC 2.7.11.24]
- TrAtP1_010189 (25781227): Ras homolog gene family, member A [K04513]
- TrAtP1_005792 (25781255): actin related protein 2/3 complex, subunit 5 [K05754]
- TrAtP1_002025 (25781834): actin related protein 2/3 complex, subunit 4 [K05755]
- TrAtP1_005531 (25781290): actin related protein 2/3 complex, subunit 3 [K05756]
- TrAtP1_007781 (25775775): actin related protein 2/3 complex, subunit 1A/1B [K05757]
- TrAtP1_004363 (25782092): actin related protein 2/3 complex, subunit 2 [K05758]
- TrAtP1_006543 (25778705): (RefSeq) uncharacterized protein [K06269; EC 3.1.3.16]
- TrAtP1_004660 (25782137): (RefSeq) uncharacterized protein [K06269; EC 3.1.3.16]
- TrAtP1_003435 (25781524): 14-3-3 protein epsilon [K06630]
- TrAtP1_004206 (25782065): 14-3-3 protein epsilon [K06630]
- TrAtP1_005807 (25778455): MOB kinase activator 1 [K06685]
- TrAtP1_001485 (25781936): GTPase KRas [K07827]
- TrAtP1_006768 (25783781): GTPase KRas [K07827]
- TrAtP1_006502 (25783743): transcriptional enhancer factor [K09448]
- TrAtP1_006062 (25783701): myosin I [K10356]
- TrAtP1_007107 (25779075): actin-related protein 2 [K17260]
- TrAtP1_003732 (90959350): actin-related protein 3 [K18584]
